One subsystem of SRR22360832_bin.23 (ParkinsonLab/Chicken_microbiome), a genome-scale metabolic model of Candidatus Scatosoma pullistercoris: 7 reactions and 3 genes.

1. ATP:L-xylulose 1-phosphotransferase, EC 2.7.1.5
   ATP + L-Lyxulose -> H+ + ADP + L-Xylulose 1-phosphate  (cytosol)
   Genes: k141_254616_12776_14173

2. L-xylulose 1-phosphate glycolaldehyde-lyase (glycerone-phosphate-forming), EC 4.1.2.19
   L-Xylulose 1-phosphate <-> Glycerone-phosphate + Glycolaldehyde  (cytosol)
   Genes: k141_254616_15617_16423

3. L-Rhamnulose-1-phosphate lactaldehyde-lyase, EC 4.1.2.19
   L-Rhamnulose 1-phosphate <-> Glycerone-phosphate + L-Lactaldehyde  (cytosol)
   Genes: k141_254616_15617_16423

4. L-Rhamnose ketol-isomerase, EC 5.3.1.14
   L-Rhamnose <-> L-Rhamnulose  (cytosol)
   Genes: k141_254616_14298_15497

5. ATP:L-rhamnulose 1-phosphotransferase, EC 2.7.1.5
   ATP + L-Rhamnulose -> H+ + ADP + L-Rhamnulose 1-phosphate  (cytosol)
   Genes: k141_254616_12776_14173

6. L-Rhamnose ketol-isomerase, EC 5.3.1.14
   beta-L-Rhamnose <-> L-Rhamnulose  (cytosol)
   Genes: k141_254616_14298_15497

7. L-Rhamnose ketol-isomerase, EC 5.3.1.14
   alpha-L-Rhamnose <-> L-Rhamnulose  (cytosol)
   Genes: k141_254616_14298_15497

Genes: k141_254616_15617_16423, k141_254616_12776_14173, k141_254616_14298_15497

Subsystem: L-rhamnose degradation I